L-tryptophan degradation VI (via tryptamine)

Organism: Nelumbo nucifera
Source: SacredlotusCyc enzyme list, placed on PMN pathways by enzyme name (computationally predicted pathway/genome database)

Identifier: PWY-3181
Pathway class: Alkaloid Biosynthesis; Nitrogen-Containing Secondary Compound Biosynthesis; L-tryptophan Degradation
Linked pathways: tryptamine -> tryptamine + secologanin <=> 3-α(S)-strictosidine + H2O
Evidence in the reference record: experimental
References: PMID 4036551

Summary (from the reference record of this pathway):
Tryptamine is an important molecule in eukaryotes. In mammals, tryptamine is an endogenous neuroactive metabolite of tryptophan, with behavioral, physiological and pharmacological effects [PMID 8098507]. In plants, tryptamine is a merging point of primary and secondary metabolism. Tryptamine, which is derived from tryptophan by the action of tryptophan decarboxylase, provides the indole unit of monoterpenoid-indole and derived alkaloids, many of which are psychoactive [PMID 8868227, 9490777]. Tryptophan decarboxylase has been cloned from Catharanthus roseus, and overexpressed in Nicotiana tabacum; it resulted in high tryptamine levels, and resistance to whitefly [PMID 12228625]. The pathway is widely spread in plants and fungi [PMID 8868227], but little information is available about tryptamine in bacterial metabolism. Mitoma and Udenfriend [PMID 14423022] have demonstrated that strains of Streptococcus faecalis possess tryptophan decarboxylase activity, transforming tryptophan to tryptamine. However, since their enzyme preparation also had tyrosine and phenylalanine decarboxylase activity, and taking into account the very high Km that enzyme had for tryptophan (13 mM), they were not sure whether tryptophan decarboxylation in that organism was a result of a distinct enzyme or an activity of aromatic L-amino acid decarboxylase (EC 4.1.1.28). Perley and Stowe [PMID 4960870] demonstrated production of tryptamine from tryptophan by Bacillus cereus strain KVT. The enzyme required pyridoxal phosphate as a cofactor, and had an optimum pH of 8.0. Buki et al [PMID 4036551] isolated and partially purified a tryptophan decarboxylase from another Bacillus strain. Nakazawa et al detected an aromatic L-amino acid decarboxylase in several bacterial species, which was highly active against tryptophan, forming tryptamine [PMID 4441405]. The highest activity was detected in several Micrococcus species. The carboxylase was produced constitutively, but was repressed by high concentrations of tryptamine. It has been suggested that the soil bacterium Azospirillum brasilense, which lives in association with the roots of grasses and cereals, possesses a pathway for the production of IAA from tryptophan via tryptamine [PMID 11129057]. The organism was able to convert tryptamine, which was added to the growth medium, to IAA, but no enzyme has been identified.

Reaction steps:
1. L-tryptophan + H+ => tryptamine + CO2 (EC 4.1.1.28, 4.1.1.105; AROMATIC-L-AMINO-ACID-DECARBOXYLASE-RXN)
   enzyme: L-tryptophan decarboxylase, encoded by LOC104612241
2. tryptamine + H2O + dioxygen => ammonium + (indol-3-yl)acetaldehyde + hydrogen peroxide (EC 1.4.3.4; RXN-1401)
   no enzyme is linked to this step in the database
3. (indol-3-yl)acetaldehyde + dioxygen + H2O => H+ + (indol-3-yl)acetate + hydrogen peroxide (EC 1.2.3.7; INDOLE-3-ACETALDEHYDE-OXIDASE-RXN)
   no enzyme is linked to this step in the database

Genes (1): LOC104612241
